Organism: Pseudomonas chlororaphis. Proteins placed by automatic annotation (unreviewed entries).

Sub-pathway: L-leucine from 3-methyl-2-oxobutanoate
Step 1 of 4: 2-isopropylmalate synthase (EC 2.3.3.13). Genes: leuA (VM99_12505, A0A0G3GJ81)
  3-methyl-2-oxobutanoate + acetyl-CoA + H2O = (2S)-2-isopropylmalate + CoA + H(+) [RHEA:21524]
Step 2 of 4: 3-isopropylmalate dehydratase (EC 4.2.1.33). Genes: leuC (VM99_15195, A0A0G3GIK1), leuD (VM99_15190, A0A0G3GKN8)
  (2R,3S)-3-isopropylmalate = (2S)-2-isopropylmalate [RHEA:32287]
Step 3 of 4: 3-isopropylmalate dehydrogenase (EC 1.1.1.85). Genes: leuB (VM99_15180, A0A0G3GFM1)
  (2R,3S)-3-isopropylmalate + NAD(+) = 4-methyl-2-oxopentanoate + CO2 + NADH [RHEA:32271]
Step 4 of 4: branched-chain-amino-acid transaminase (EC 2.6.1.42). Genes: VM99_23330 (A0A0G3GMU5)
  L-isoleucine + 2-oxoglutarate = (S)-3-methyl-2-oxopentanoate + L-glutamate [RHEA:24801]
  L-valine + 2-oxoglutarate = 3-methyl-2-oxobutanoate + L-glutamate [RHEA:24813]
  L-leucine + 2-oxoglutarate = 4-methyl-2-oxopentanoate + L-glutamate [RHEA:18321]

Pathway: L-leucine biosynthesis (amino-acid biosynthesis) in Pseudomonas chlororaphis.
